# RNA processing > pre-RNA splicing > spliceosome-associated non-snRNP factor activities > splicing factor (SR45a)

Organism: Physcomitrium patens
Source: MapMan bin assignment (MapMan store resource 542)

Genes assigned to this bin (4):
- pp3c18_16140v3.1
- pp3c19_7020v3.1
- pp3c1_27480v3.1
- pp3c21_4170v3.1

Identifier: 16.1.4.3
Parent bin: RNA processing > pre-RNA splicing > spliceosome-associated non-snRNP factor activities
